Phosphatidylethanolamine biosynthesis in Daphnia dolichocephala

Class: Phospholipid metabolism. Proteins placed by automatic annotation (unreviewed entries).

Sub-pathway: phosphatidylethanolamine from CDP-diacylglycerol
Step 2 of 2: phosphatidylserine decarboxylase (EC 4.1.1.65). Genes: EOG090X05NI (A0A4Y7M5L9)
  a 1,2-diacyl-sn-glycero-3-phospho-L-serine + H(+) = a 1,2-diacyl-sn-glycero-3-phosphoethanolamine + CO2 [RHEA:20828]
